Prephenate biosynthesis in Sodalis ligni

Class: Metabolic intermediate biosynthesis. Proteins placed by automatic annotation (unreviewed entries).

Sub-pathway: prephenate from chorismate
Step 1 of 1: chorismate mutase (EC 5.4.99.5). Genes: EZJ58_5030 (A0A4R1NQR6)
  chorismate = prephenate [RHEA:13897]
Step 1 of 1: chorismate mutase (EC 5.4.99.5); prephenate dehydrogenase (EC 1.3.1.12). Genes: EZJ58_4931 (A0A4R1NPK7)
  chorismate = prephenate [RHEA:13897]
  prephenate + NAD(+) = 3-(4-hydroxyphenyl)pyruvate + CO2 + NADH [RHEA:13869]
Step 1 of 1: chorismate mutase (EC 5.4.99.5); prephenate dehydratase (EC 4.2.1.51). Genes: EZJ58_4932 (A0A4R1NHW0)
  chorismate = prephenate [RHEA:13897]
  prephenate + H(+) = 3-phenylpyruvate + CO2 + H2O [RHEA:21648]
